# Valine, leucine and isoleucine degradation - Shewanella xiamenensis
KEGG pathway sxm00280
Organism: Shewanella xiamenensis (Prokaryotes > Bacteria > other Gammaproteobacteria > Shewanella)
The steps and any description are KEGG's general ones. This genome's genes are matched to them by orthology.
Class: Metabolism > Amino acid metabolism

Leucine degradation, leucine => acetoacetate + acetyl-CoA (module M00036, complete in this genome)
1) L-Leucine <=> 4-Methyl-2-oxopentanoate. L-Leucine + 2-Oxoglutarate <=> 4-Methyl-2-oxopentanoate + L-Glutamate (R01090, EC 2.6.1.42). Catalysed by branched-chain amino acid aminotransferase: MKD32_19125.
2) 4-Methyl-2-oxopentanoate + Enzyme N6-(lipoyl)lysine => [Dihydrolipoyllysine-residue (2-methylpropanoyl)transferase] S-(3-methylbutanoyl)dihydrolipoyllysine. 4-Methyl-2-oxopentanoate + Thiamin diphosphate <=> 3-Methyl-1-hydroxybutyl-ThPP + CO2 (R07601, EC 1.2.4.4). Catalysed by 2-oxoisovalerate dehydrogenase E1 component subunit alpha: MKD32_10420; 2-oxoisovalerate dehydrogenase E1 component subunit beta: MKD32_10415. Then: 3-Methyl-1-hydroxybutyl-ThPP + Enzyme N6-(lipoyl)lysine <=> [Dihydrolipoyllysine-residue (2-methylpropanoyl)transferase] S-(3-methylbutanoyl)dihydrolipoyllysine + Thiamin diphosphate (R07602, EC 1.2.4.4). Catalysed by 2-oxoisovalerate dehydrogenase E1 component subunit alpha: MKD32_10420; 2-oxoisovalerate dehydrogenase E1 component subunit beta: MKD32_10415.
3) [Dihydrolipoyllysine-residue (2-methylpropanoyl)transferase] S-(3-methylbutanoyl)dihydrolipoyllysine => 3-Methylbutanoyl-CoA + Enzyme N6-(dihydrolipoyl)lysine. 3-Methylbutanoyl-CoA + Enzyme N6-(dihydrolipoyl)lysine <=> CoA + [Dihydrolipoyllysine-residue (2-methylpropanoyl)transferase] S-(3-methylbutanoyl)dihydrolipoyllysine (R04097, EC 2.3.1.168). Catalysed by 2-oxoisovalerate dehydrogenase E2 component (dihydrolipoyl transacylase): MKD32_10410.
4) Enzyme N6-(dihydrolipoyl)lysine => Enzyme N6-(lipoyl)lysine. Enzyme N6-(dihydrolipoyl)lysine + NAD+ <=> Enzyme N6-(lipoyl)lysine + NADH + H+ (R07618, EC 1.8.1.4). Catalysed by dihydrolipoyl dehydrogenase: lpdA (MKD32_18805).
5) From the product of step 3: 3-Methylbutanoyl-CoA => 3-Methylcrotonyl-CoA. 3-Methylbutanoyl-CoA + FAD <=> 3-Methylcrotonyl-CoA + FADH2 (R04095, EC 1.3.8.4). Catalysed by isovaleryl-CoA dehydrogenase: MKD32_12475.
6) 3-Methylcrotonyl-CoA => 3-Methylglutaconyl-CoA. ATP + 3-Methylcrotonyl-CoA + HCO3- <=> ADP + Orthophosphate + 3-Methylglutaconyl-CoA (R04138, EC 6.4.1.4). Catalysed by 3-methylcrotonyl-CoA carboxylase alpha subunit: MKD32_12490; 3-methylcrotonyl-CoA carboxylase beta subunit: MKD32_12480.
7) 3-Methylglutaconyl-CoA <=> (S)-3-Hydroxy-3-methylglutaryl-CoA. (S)-3-Hydroxy-3-methylglutaryl-CoA <=> 3-Methylglutaconyl-CoA + H2O (R02085, EC 4.2.1.18). Catalysed by methylglutaconyl-CoA hydratase: MKD32_12485.
8) (S)-3-Hydroxy-3-methylglutaryl-CoA => Acetoacetate. (S)-3-Hydroxy-3-methylglutaryl-CoA <=> Acetyl-CoA + Acetoacetate (R01360, EC 4.1.3.4). Catalysed by hydroxymethylglutaryl-CoA lyase: MKD32_12495.

Further reactions
- L-Leucine <=> 4-Methyl-2-oxopentanoate. L-Leucine + H2O + NAD+ <=> 4-Methyl-2-oxopentanoate + Ammonia + NADH + H+ (R01088, EC 1.4.1.9). Catalysed by leucine dehydrogenase: MKD32_08835.
- 3-Methyl-2-oxobutanoic acid + Thiamin diphosphate => 2-Methyl-1-hydroxypropyl-ThPP. 3-Methyl-2-oxobutanoic acid + Thiamin diphosphate <=> 2-Methyl-1-hydroxypropyl-ThPP + CO2 (R07599, EC 1.2.4.4). Catalysed by 2-oxoisovalerate dehydrogenase E1 component subunit alpha: MKD32_10420; 2-oxoisovalerate dehydrogenase E1 component subunit beta: MKD32_10415.
- 2-Methyl-1-hydroxypropyl-ThPP + Enzyme N6-(lipoyl)lysine <=> [Dihydrolipoyllysine-residue (2-methylpropanoyl)transferase] S-(2-methylpropanoyl)dihydrolipoyllysine + Thiamin diphosphate (R07600, EC 1.2.4.4). Catalysed by 2-oxoisovalerate dehydrogenase E1 component subunit alpha: MKD32_10420; 2-oxoisovalerate dehydrogenase E1 component subunit beta: MKD32_10415.
- (S)-3-Methyl-2-oxopentanoic acid + Thiamin diphosphate => 2-Methyl-1-hydroxybutyl-ThPP. (S)-3-Methyl-2-oxopentanoic acid + Thiamin diphosphate <=> 2-Methyl-1-hydroxybutyl-ThPP + CO2 (R07603, EC 1.2.4.4). Catalysed by 2-oxoisovalerate dehydrogenase E1 component subunit alpha: MKD32_10420; 2-oxoisovalerate dehydrogenase E1 component subunit beta: MKD32_10415.
- Enzyme N6-(lipoyl)lysine + 2-Methyl-1-hydroxybutyl-ThPP => [Dihydrolipoyllysine-residue (2-methylpropanoyl)transferase] S-(2-methylbutanoyl)dihydrolipoyllysine + Thiamin diphosphate. 2-Methyl-1-hydroxybutyl-ThPP + Enzyme N6-(lipoyl)lysine <=> [Dihydrolipoyllysine-residue (2-methylpropanoyl)transferase] S-(2-methylbutanoyl)dihydrolipoyllysine + Thiamin diphosphate (R07604, EC 1.2.4.4). Catalysed by 2-oxoisovalerate dehydrogenase E1 component subunit alpha: MKD32_10420; 2-oxoisovalerate dehydrogenase E1 component subunit beta: MKD32_10415.
- [Dihydrolipoyllysine-residue (2-methylpropanoyl)transferase] S-(2-methylbutanoyl)dihydrolipoyllysine => (S)-2-Methylbutanoyl-CoA + Enzyme N6-(dihydrolipoyl)lysine. (S)-2-Methylbutanoyl-CoA + Enzyme N6-(dihydrolipoyl)lysine <=> CoA + [Dihydrolipoyllysine-residue (2-methylpropanoyl)transferase] S-(2-methylbutanoyl)dihydrolipoyllysine (R03174, EC 2.3.1.168). Catalysed by 2-oxoisovalerate dehydrogenase E2 component (dihydrolipoyl transacylase): MKD32_10410.
- 2-Methylbut-2-enoyl-CoA => (2S,3S)-3-Hydroxy-2-methylbutanoyl-CoA. (2S,3S)-3-Hydroxy-2-methylbutanoyl-CoA <=> 2-Methylbut-2-enoyl-CoA + H2O (R04204, EC 4.2.1.17). Catalysed by 3-hydroxyacyl-CoA dehydrogenase / enoyl-CoA hydratase / 3-hydroxybutyryl-CoA epimerase: fadJ (MKD32_07385); 3-hydroxyacyl-CoA dehydrogenase / enoyl-CoA hydratase / 3-hydroxybutyryl-CoA epimerase / enoyl-CoA isomerase: fadB (MKD32_00070).
- (2S,3S)-3-Hydroxy-2-methylbutanoyl-CoA <=> 2-Methylacetoacetyl-CoA. (2S,3S)-3-Hydroxy-2-methylbutanoyl-CoA + NAD+ <=> 2-Methylacetoacetyl-CoA + NADH + H+ (R04203, EC 1.1.1.35). Catalysed by 3-hydroxyacyl-CoA dehydrogenase / enoyl-CoA hydratase / 3-hydroxybutyryl-CoA epimerase: fadJ; 3-hydroxyacyl-CoA dehydrogenase / enoyl-CoA hydratase / 3-hydroxybutyryl-CoA epimerase / enoyl-CoA isomerase: fadB.
- 2-Methylacetoacetyl-CoA => Propanoyl-CoA + Acetyl-CoA. Propanoyl-CoA + Acetyl-CoA <=> CoA + 2-Methylacetoacetyl-CoA (R00927, EC 2.3.1.16). Catalysed by acetyl-CoA acyltransferase: fadA (MKD32_00065), fadI (MKD32_07380).
- Acetyl-CoA <=> Acetoacetyl-CoA. 2 Acetyl-CoA <=> CoA + Acetoacetyl-CoA (R00238, EC 2.3.1.16, 2.3.1.9). Catalysed by acetyl-CoA C-acetyltransferase: MKD32_13500; acetyl-CoA acyltransferase: fadA, fadI.
- [Dihydrolipoyllysine-residue (2-methylpropanoyl)transferase] S-(2-methylpropanoyl)dihydrolipoyllysine => 2-Methylpropanoyl-CoA + Enzyme N6-(dihydrolipoyl)lysine. 2-Methylpropanoyl-CoA + Enzyme N6-(dihydrolipoyl)lysine <=> CoA + [Dihydrolipoyllysine-residue (2-methylpropanoyl)transferase] S-(2-methylpropanoyl)dihydrolipoyllysine (R02662, EC 2.3.1.168). Catalysed by 2-oxoisovalerate dehydrogenase E2 component (dihydrolipoyl transacylase): MKD32_10410.
- 2-Methylprop-2-enoyl-CoA => (S)-3-Hydroxyisobutyryl-CoA. 2-Methylprop-2-enoyl-CoA + H2O <=> (S)-3-Hydroxyisobutyryl-CoA (R04224, EC 4.2.1.17). Catalysed by 3-hydroxyacyl-CoA dehydrogenase / enoyl-CoA hydratase / 3-hydroxybutyryl-CoA epimerase: fadJ; 3-hydroxyacyl-CoA dehydrogenase / enoyl-CoA hydratase / 3-hydroxybutyryl-CoA epimerase / enoyl-CoA isomerase: fadB.
- (S)-3-Hydroxyisobutyrate <=> (S)-Methylmalonate semialdehyde. (S)-3-Hydroxyisobutyrate + NAD+ <=> (S)-Methylmalonate semialdehyde + NADH + H+ (R05066, EC 1.1.1.31). Catalysed by 3-hydroxyisobutyrate dehydrogenase: mmsB (MKD32_13475).
- 3-Methylcrotonyl-CoA <=> 3-Hydroxyisovaleryl-CoA. 3-Hydroxyisovaleryl-CoA <=> 3-Methylcrotonyl-CoA + H2O (R04137, EC 4.2.1.17). Catalysed by 3-hydroxyacyl-CoA dehydrogenase / enoyl-CoA hydratase / 3-hydroxybutyryl-CoA epimerase: fadJ; 3-hydroxyacyl-CoA dehydrogenase / enoyl-CoA hydratase / 3-hydroxybutyryl-CoA epimerase / enoyl-CoA isomerase: fadB.
- Acetoacetate <=> Acetoacetyl-CoA. Succinyl-CoA + Acetoacetate <=> Succinate + Acetoacetyl-CoA (R00410, EC 2.8.3.5). Catalysed by 3-oxoacid CoA-transferase subunit A: MKD32_12500; 3-oxoacid CoA-transferase subunit B: MKD32_12505.
- L-Valine <=> 3-Methyl-2-oxobutanoic acid. L-Valine + 2-Oxoglutarate <=> 3-Methyl-2-oxobutanoic acid + L-Glutamate (R01214, EC 2.6.1.42). Catalysed by branched-chain amino acid aminotransferase: MKD32_19125.
- L-Valine <=> 3-Methyl-2-oxobutanoic acid. L-Valine + H2O + NAD+ <=> 3-Methyl-2-oxobutanoic acid + Ammonia + NADH + H+ (R01434, EC 1.4.1.9). Catalysed by leucine dehydrogenase: MKD32_08835.
- 2-Methyl-3-oxopropanoate => Propanoyl-CoA. 2-Methyl-3-oxopropanoate + CoA + NAD+ <=> Propanoyl-CoA + CO2 + NADH + H+ (R00922, EC 1.2.1.27). Catalysed by malonate-semialdehyde dehydrogenase (acetylating) / methylmalonate-semialdehyde dehydrogenase: MKD32_05355, MKD32_13495.
- L-Isoleucine <=> (S)-3-Methyl-2-oxopentanoic acid. L-Isoleucine + 2-Oxoglutarate <=> (S)-3-Methyl-2-oxopentanoic acid + L-Glutamate (R02199, EC 2.6.1.42). Catalysed by branched-chain amino acid aminotransferase: MKD32_19125.
- L-3-Aminoisobutanoate <=> (S)-Methylmalonate semialdehyde. L-Alanine + (S)-Methylmalonate semialdehyde <=> Pyruvate + L-3-Aminoisobutanoate (R04187, EC 2.6.1.18). Catalysed by beta-alanine--pyruvate transaminase: MKD32_05360.
- L-3-Aminoisobutanoate <=> (S)-Methylmalonate semialdehyde. L-3-Aminoisobutanoate + 2-Oxoglutarate <=> (S)-Methylmalonate semialdehyde + L-Glutamate (R04188, EC 2.6.1.22). Catalysed by 4-aminobutyrate aminotransferase / (S)-3-amino-2-methylpropionate transaminase / 5-aminovalerate transaminase: gabT (MKD32_15150).

Modules complete in this genome
- Leucine degradation, leucine => acetoacetate + acetyl-CoA (M00036)
